CMP-3-deoxy-D-manno-octulosonate biosynthesis in Legionella maceachernii

Class: Nucleotide-sugar biosynthesis. Proteins placed by automatic annotation (unreviewed entries).

Sub-pathway: CMP-3-deoxy-D-manno-octulosonate from 3-deoxy-D-manno-octulosonate and CTP
Step 1 of 1: 3-deoxy-manno-octulosonate cytidylyltransferase (EC 2.7.7.38). Genes: kdsB (Lmac_0344, A0A0W0WG18)
  3-deoxy-alpha-D-manno-oct-2-ulosonate + CTP = CMP-3-deoxy-beta-D-manno-octulosonate + diphosphate [RHEA:23448]
